Glycine, serine, alanine, and threonine metabolism in Anaerobacillus macyae DSM 16346
Subsystem of AGORA2 Anaerobacillus macyae DSM 16346, a genome-scale metabolic model of Anaerobacillus macyae DSM 16346, version 2.01. It holds 21 reactions and 29 genes.

- L-aspartate + ATP → 4-Phospho-L-aspartate + ADP in the cytosol. aspartate kinase, irreversible, encoded by AB986_RS05120 or AB986_RS16610.
- L-Aspartate 4-semialdehyde + NADP+ + phosphate ⇌ 4-Phospho-L-aspartate + H+ + NADPH in the cytosol. aspartate-semialdehyde dehydrogenase (EC 1.2.1.11), encoded by AB986_RS05125.
- Choline sulfate + H2O → Choline + H+ + sulfate in the cytosol. Choline sulfate sulfohydrolase (EC 3.1.6.6), encoded by AB986_RS08975.
- Choline + NAD+ → betaine aldehyde + H+ + NADH in the cytosol. choline dehydrogenase (EC 1.1.1.-, 1.1.1.1), encoded by AB986_RS15305.
- betaine aldehyde + H2O + NAD+ → glycine betaine + 2 H+ + NADH in the cytosol. betaine-aldehyde dehydrogenase (EC 1.2.1.8), encoded by AB986_RS15300.
- glycine betaine + L-homocysteine → N,N-dimethylglycine + L-methionine in the cytosol. Betaine-Homocysteine S-Methyltransferase (EC 2.1.1.5), encoded by AB986_RS03005.
- betaine aldehyde + H2O + NADP+ → glycine betaine + 2 H+ + NADPH in the cytosol. betaine-aldehyde dehydrogenase (EC 1.2.1.8), encoded by AB986_RS15300.
- L-serine + 5,6,7,8-Tetrahydrofolate ⇌ Glycine + H2O + 5,10-Methylenetetrahydrofolate in the cytosol. Glycine Hydroxymethyltransferase, Reversible (EC 2.1.2.1), encoded by AB986_RS11830.
- Glycine + H+ + Lipoylprotein → S-Aminomethyldihydrolipoylprotein + CO2 in the cytosol. glycine-cleavage complex (EC 1.4.4.2), encoded by AB986_RS00510 or AB986_RS00505.
- S-Aminomethyldihydrolipoylprotein + 5,6,7,8-Tetrahydrofolate → Dihydrolipolprotein + 5,10-Methylenetetrahydrofolate + Ammonium in the cytosol. glycine cleavage complex (EC 2.1.2.10), encoded by AB986_RS14635 and AB986_RS00500.
- Dihydrolipolprotein + NAD+ → H+ + Lipoylprotein + NADH in the cytosol. glycine-cleavage complex (EC 1.8.1.4), encoded by (AB986_RS14635 and unknown gene) or (AB986_RS00505 and AB986_RS00510 and AB986_RS14635).
- Acetyl-CoA + Glycine ⇌ L-2-amino-3-oxobutanoic acid + CoA in the cytosol. glycine C-acetyltransferase (EC 2.3.1.29), encoded by AB986_RS04980.
- L-homoserine + NAD+ ⇌ L-Aspartate 4-semialdehyde + H+ + NADH in the cytosol. homoserine dehydrogenase (NADH) (EC 1.1.1.3), encoded by AB986_RS14715 or AB986_RS05660 or AB986_RS12830.
- L-homoserine + NADP+ ⇌ L-Aspartate 4-semialdehyde + H+ + NADPH in the cytosol. homoserine dehydrogenase (NADPH) (EC 1.1.1.3), encoded by AB986_RS12830 or AB986_RS14715 or AB986_RS05660.
- ATP + L-homoserine → ADP + H+ + O-phosphonato-L-homoserine(2-) in the cytosol. homoserine kinase (EC 2.7.1.39), encoded by AB986_RS09910 or AB986_RS05650.
- H2O + O-phosphonato-L-homoserine(2-) → phosphate + L-threonine in the cytosol. Threonine Synthase (EC 4.2.3.1), encoded by AB986_RS05655 or AB986_RS07670.
- NAD+ + L-threonine → L-2-amino-3-oxobutanoic acid + H+ + NADH in the cytosol. L-threonine dehydrogenase (EC 1.1.1.103), encoded by AB986_RS04985.
- L-threonine → 2-Oxobutanoate + Ammonium in the cytosol. L-Threonine Deaminase (EC 4.3.1.19), encoded by AB986_RS14760 or AB986_RS03325.
- 3-Phospho-D-glycerate + NAD+ ⇌ 3-phosphonatooxypyruvate(3-) + H+ + NADH in the cytosol. 3-Phospho-D-glycerateNAD+ 2-oxidoreductase (EC 1.1.1.95), encoded by AB986_RS01965 or AB986_RS12990 or AB986_RS15375 or AB986_RS21005.
- 3-phosphonatooxypyruvate(3-) + L-glutamate → 2-Oxoglutarate + O-Phospho-L-serine in the cytosol. Phosphoserine Transaminase (EC 2.6.1.52), encoded by AB986_RS19095.
- D-serine → Ammonium + Pyruvate in the cytosol. d_Serine deaminase (EC 4.3.1.18), encoded by AB986_RS12105.